RNA processing > messenger ribonucleoparticle (mRNP) export > mRNP remodeling > LOS4 helicase-regulatory factor (GLE1)
Olea europaea, MapMan bin assignment (PLAZA 5.0)

Identifier: 16.10.3.2
Parent bin: RNA processing > messenger ribonucleoparticle (mRNP) export > mRNP remodeling

Genes assigned to this bin (2):
- Oeu038645.2
- Oeu038646.1
